# Lysosome - Micromonospora robiginosa
KEGG pathway mfeu04142
Organism: Micromonospora robiginosa (Prokaryotes > Bacteria > Actinomycetota > Micromonospora)
Genes are placed on KEGG's reference pathway by orthology. The organism may not use every step.
Class: Cellular Processes > Transport and catabolism

Lysosomes are membrane-delimited organelles in animal cells serving as the cell's main digestive compartment to which all sorts of macromolecules are delivered for degradation. They contain more than 40 hydrolases in an acidic environment (pH of about 5). After synthesis in the ER, lysosomal enzymes are decorated with mannose-6-phosphate residues, which are recognized by mannose-6-phosphate receptors in the trans-Golgi network. They are packaged into clathrin-coated vesicles and are transported to late endosomes. Substances for digestion are acquired by the lysosomes via a series of processes including endocytosis, phagocytosis, and autophagy.

Genes:
* H1D33_00670: TMEM175 family protein [K24915]
* H1D33_13890: TMEM175 family protein [K24915]
* H1D33_20830: lectin [K01201; EC 3.2.1.45]
* H1D33_24335: alpha-L-fucosidase [K01206; EC 3.2.1.51]
* H1D33_29765: family 20 glycosylhydrolase [K12373; EC 3.2.1.52]
* H1D33_13235: glycoside hydrolase family 2 protein [K01192; EC 3.2.1.25]
